A KEGG organism pathway
Organism: Elizabethkingia ursingii (Prokaryotes > Bacteria > Bacteroidota > Elizabethkingia)
The steps and any description are KEGG's general ones. This genome's genes are matched to them by orthology.

[Reaction sequence 1 (genes listed for only part of it)]
(1) Geranylgeranyl diphosphate => Prephytoene diphosphate. 2 Geranylgeranyl diphosphate <=> Diphosphate + Prephytoene diphosphate (R02065, EC 2.5.1.32). Catalysed by 15-cis-phytoene synthase: BBD34_03885.
(2) Prephytoene diphosphate => 15-cis-Phytoene. Prephytoene diphosphate <=> Diphosphate + 15-cis-Phytoene (R04218, EC 2.5.1.32). Catalysed by 15-cis-phytoene synthase: BBD34_03885.
(3) 15-cis-Phytoene => 15,9'-dicis-Phytofluene. Reaction R09653. No gene is listed for this step.
(4) 15,9'-dicis-Phytofluene => 9,15,9'-tricis-zeta-Carotene. Reaction R09654. No gene is listed for this step.
(5) 9,15,9'-tricis-zeta-Carotene => 9,9'-dicis-zeta-Carotene. Reaction R09655. No gene is listed for this step.
(6) 9,9'-dicis-zeta-Carotene => 7,9,9'-tricis-Neurosporene. Reaction R09656. No gene is listed for this step.
(7) 7,9,9'-tricis-Neurosporene => 7,9,7',9'-tetracis-Lycopene. Reaction R09658. No gene is listed for this step.
(8) 7,9,7',9'-tetracis-Lycopene => Lycopene. Reaction R07512. No gene is listed for this step.
(9) From the product of step 2: 15-cis-Phytoene => all-trans-Phytofluene. 15-cis-Phytoene + Acceptor <=> all-trans-Phytofluene + Reduced acceptor (R09692, EC 1.3.99.28, 1.3.99.29, 1.3.99.31). Catalysed by phytoene desaturase: BBD34_03890.
(10) all-trans-Phytofluene => all-trans-zeta-Carotene. all-trans-Phytofluene + Acceptor <=> all-trans-zeta-Carotene + Reduced acceptor (R04787, EC 1.3.99.28, 1.3.99.29, 1.3.99.31). Catalysed by phytoene desaturase: BBD34_03890.
(11) all-trans-zeta-Carotene => all-trans-Neurosporene. all-trans-zeta-Carotene + Reduced acceptor + Oxygen <=> all-trans-Neurosporene + 2 H2O + Acceptor (R04798, EC 1.3.99.26, 1.3.99.28, 1.3.99.31). Catalysed by phytoene desaturase: BBD34_03890.
(12) all-trans-Neurosporene => Lycopene. all-trans-Neurosporene + Reduced acceptor + Oxygen <=> Lycopene + Acceptor + 2 H2O (R04800, EC 1.3.99.26, 1.3.99.31). Catalysed by phytoene desaturase: BBD34_03890.

[Reaction sequence 2 (genes listed for only part of it)]
(1) Lycopene => gamma-Carotene. Reaction R05341. No gene is listed for this step.
(2) gamma-Carotene => beta-Carotene. Reaction R03824. No gene is listed for this step.
(3) beta-Carotene => beta-Cryptoxanthin. beta-Carotene + 2 Reduced ferredoxin + H+ + Oxygen <=> beta-Cryptoxanthin + 2 Oxidized ferredoxin + H2O (R07558, EC 1.14.15.24). Catalysed by beta-carotene 3-hydroxylase: BBD34_03870.
(4) beta-Cryptoxanthin => Zeaxanthin. beta-Cryptoxanthin + 2 Reduced ferredoxin + H+ + Oxygen <=> Zeaxanthin + 2 Oxidized ferredoxin + H2O (R07559, EC 1.14.15.24). Catalysed by beta-carotene 3-hydroxylase: BBD34_03870.

[Further reactions]
alpha-Carotene => Zeinoxanthin. alpha-Carotene + 2 Reduced ferredoxin + H+ + Oxygen <=> Zeinoxanthin + 2 Oxidized ferredoxin + H2O (R07530, EC 1.14.15.24). Catalysed by beta-carotene 3-hydroxylase: BBD34_03870.
Canthaxanthin => Phoenicoxanthin. Canthaxanthin + 2 Reduced ferredoxin + H+ + Oxygen <=> Phoenicoxanthin + 2 Oxidized ferredoxin + H2O (R07568, EC 1.14.15.24). Catalysed by beta-carotene 3-hydroxylase: BBD34_03870.
Phoenicoxanthin => Astaxanthin. Phoenicoxanthin + 2 Reduced ferredoxin + H+ + Oxygen <=> Astaxanthin + 2 Oxidized ferredoxin + H2O (R07572, EC 1.14.15.24). Catalysed by beta-carotene 3-hydroxylase: BBD34_03870.
Prephytoene diphosphate => 15-cis-Phytoene. Prephytoene diphosphate <=> all-trans-Phytoene + Diphosphate (R07270, EC 2.5.1.32). Catalysed by 15-cis-phytoene synthase: BBD34_03885.
alpha-Cryptoxanthin => Lutein. alpha-Cryptoxanthin + 2 Reduced ferredoxin + H+ + Oxygen <=> Lutein + 2 Oxidized ferredoxin + H2O (R07851, EC 1.14.15.24). Catalysed by beta-carotene 3-hydroxylase: BBD34_03870.
Echinenone => 3'-Hydroxyechinenone. Echinenone + 2 Reduced ferredoxin + H+ + Oxygen <=> 3'-Hydroxyechinenone + 2 Oxidized ferredoxin + H2O (R07561, EC 1.14.15.24). Catalysed by beta-carotene 3-hydroxylase: BBD34_03870.
3'-Hydroxyechinenone => Adonixanthin. 3'-Hydroxyechinenone + 2 Reduced ferredoxin + H+ + Oxygen <=> Adonixanthin + 2 Oxidized ferredoxin + H2O (R07569, EC 1.14.15.24). Catalysed by beta-carotene 3-hydroxylase: BBD34_03870.
Echinenone => 3-Hydroxyechinenone. Echinenone + 2 Reduced ferredoxin + H+ + Oxygen <=> 3-Hydroxyechinenone + 2 Oxidized ferredoxin + H2O (R07562, EC 1.14.15.24). Catalysed by beta-carotene 3-hydroxylase: BBD34_03870.
3-Hydroxyechinenone => Adonixanthin. 3-Hydroxyechinenone + 2 Reduced ferredoxin + H+ + Oxygen <=> Adonixanthin + 2 Oxidized ferredoxin + H2O (R07570, EC 1.14.15.24). Catalysed by beta-carotene 3-hydroxylase: BBD34_03870.

The pathway described above: Carotenoid biosynthesis - Elizabethkingia ursingii
KEGG pathway ego00906
Class: Metabolism > Metabolism of terpenoids and polyketides

[Modules complete in this genome]
Lycopene biosynthesis, geranylgeranyl-PP => lycopene (M00097)
